MapMan bin: Phytohormone action > gibberellin > biosynthesis > ent-kaurenoic acid oxidase
Species: Citrus clementina
Database: MapMan bin assignment (PLAZA 5.0)
Identifier: 11.6.1.4
Parent bin: Phytohormone action > gibberellin > biosynthesis

Genes assigned to this bin (3):
- Ciclev10000902m.g
- Ciclev10001179m.g
- LOC18043188 (ent-kaurene oxidase, chloroplastic)
